Organism: Ceratophyllum demersum
Source: MapMan bin assignment (PLAZA 5.0)

Glutaredoxin (18):
CDE06G1748, CDE05G0508, CDE02G0305, CDE02G3390, CDE12G0241, CDE09G0247, CDE09G0725, CDE01G0779, CDE02G2646, CDE07G0685, CDE10G1311, CDE07G1189, CDE02G2132, CDE05G2759, CDE08G1609, CDE02G0394, CDE02G0360, CDE02G2079

MapMan bin: Protein modification > S-glutathionylation
Identifier: 18.8
Parent bin: Protein modification
Child terms with annotated genes: Protein modification > S-glutathionylation > glutaredoxin (18)
